A KEGG organism pathway
Organism: Herminiimonas arsenicoxydans (Prokaryotes > Bacteria > Betaproteobacteria > Herminiimonas)
Derived from the reference map by orthology, which does not show that the pathway is active here.

[Reaction sequence 1]
Step 1: Acetyl-CoA + Oxaloacetate <=> Citrate. Citrate + CoA <=> Acetyl-CoA + H2O + Oxaloacetate (R00351, EC 2.3.3.1, 2.3.3.5). Catalysed by citrate synthase: gltA (HEAR1773); 2-methylcitrate synthase: prpC (HEAR3267).
Step 2: Citrate <=> cis-Aconitate. Citrate <=> cis-Aconitate + H2O (R01325, EC 4.2.1.3). Catalysed by aconitate hydratase: acnA (HEAR1783).
Step 3: cis-Aconitate <=> Isocitrate. Isocitrate <=> cis-Aconitate + H2O (R01900, EC 4.2.1.3). Catalysed by aconitate hydratase: acnA.
Step 4: Isocitrate => Glyoxylate. Isocitrate <=> Succinate + Glyoxylate (R00479, EC 4.1.3.1). Catalysed by isocitrate/methylisocitrate lyase: aceA (HEAR1689).
Step 5: Acetyl-CoA + Glyoxylate <=> (S)-Malate. (S)-Malate + CoA <=> Acetyl-CoA + H2O + Glyoxylate (R00472, EC 2.3.3.9). Catalysed by malate synthase: aceB (HEAR1688).
Step 6: (S)-Malate <=> Oxaloacetate. (S)-Malate + NAD+ <=> Oxaloacetate + NADH + H+ (R00342, EC 1.1.1.37). Catalysed by malate dehydrogenase: mdh (HEAR1780).

[Further reactions]
  Acetyl-CoA => Acetoacetyl-CoA. 2 Acetyl-CoA <=> CoA + Acetoacetyl-CoA (R00238, EC 2.3.1.9). Catalysed by acetyl-CoA C-acetyltransferase: phbA (HEAR0577).
  Acetoacetyl-CoA => (R)-3-Hydroxybutanoyl-CoA. (R)-3-Hydroxybutanoyl-CoA + NADP+ <=> Acetoacetyl-CoA + NADPH + H+ (R01977, EC 1.1.1.36). Catalysed by acetoacetyl-CoA reductase: phbB1 (HEAR0578), phbB2 (HEAR2345).
  2-Phosphoglycolate => Glycolate. 2-Phosphoglycolate + H2O <=> Glycolate + Orthophosphate (R01334, EC 3.1.3.18). Catalysed by phosphoglycolate phosphatase: HEAR0201, HEAR2086.
  Glycolate + Oxygen <=> Glyoxylate + Hydrogen peroxide (R00475, EC 1.1.3.15). Catalysed by glycolate dehydrogenase FAD-linked subunit: glcD (HEAR0284); glycolate dehydrogenase FAD-binding subunit: glcE (HEAR0285); glycolate dehydrogenase iron-sulfur subunit: glcF (HEAR0286).
  Hydrogen peroxide => Oxygen. 2 Hydrogen peroxide <=> Oxygen + 2 H2O (R00009, EC 1.11.1.6). Catalysed by catalase: katA (HEAR1200).
  Glyoxylate + L-Glutamate => 2-Oxoglutarate + Glycine. Glycine + 2-Oxoglutarate <=> Glyoxylate + L-Glutamate (R00372, EC 2.6.1.44, 2.6.1.-). Catalysed by alanine-glyoxylate transaminase / serine-glyoxylate transaminase / serine-pyruvate transaminase: sgaA (HEAR2731); 2-aminoadipate transaminase: HEAR0787.
  Glyoxylate => Glycine. L-Alanine + Glyoxylate <=> Pyruvate + Glycine (R00369, EC 2.6.1.44, 2.6.1.-). Catalysed by alanine-glyoxylate transaminase / serine-glyoxylate transaminase / serine-pyruvate transaminase: sgaA; 2-aminoadipate transaminase: HEAR0787.
  Glycine => L-Serine. 5,10-Methylenetetrahydrofolate + Glycine + H2O <=> Tetrahydrofolate + L-Serine (R00945, EC 2.1.2.1). Catalysed by glycine hydroxymethyltransferase: glyA (HEAR2380).
  L-Serine + Glyoxylate <=> Hydroxypyruvate + Glycine (R00588, EC 2.6.1.45). Catalysed by alanine-glyoxylate transaminase / serine-glyoxylate transaminase / serine-pyruvate transaminase: sgaA.
  Hydroxypyruvate => D-Glycerate. D-Glycerate + NAD+ <=> Hydroxypyruvate + NADH + H+ (R01388, EC 1.1.1.81). Catalysed by glyoxylate/hydroxypyruvate/2-ketogluconate reductase: HEAR0804.
  Hydroxypyruvate => D-Glycerate. D-Glycerate + NADP+ <=> Hydroxypyruvate + NADPH + H+ (R01392, EC 1.1.1.79, 1.1.1.81). Catalysed by glyoxylate/hydroxypyruvate/2-ketogluconate reductase: HEAR0804.
  Glycine => Ammonia. Glycine + Tetrahydrofolate + NAD+ <=> 5,10-Methylenetetrahydrofolate + Ammonia + CO2 + NADH + H+ (R01221, EC 1.4.1.27). Catalysed by dihydrolipoyl dehydrogenase: lpdA (HEAR0748), odhL (HEAR1770), HEAR3352.
  Glyoxylate => 2-Hydroxy-3-oxopropanoate. 2 Glyoxylate <=> 2-Hydroxy-3-oxopropanoate + CO2 (R00013, EC 4.1.1.47). Catalysed by tartronate-semialdehyde synthase: gcl (HEAR0332).
  Formate <=> CO2. Formate + NAD+ <=> H+ + CO2 + NADH (R00519, EC 1.17.1.9). Catalysed by formate dehydrogenase: fdh (HEAR3442); formate dehydrogenase major subunit: fdhA1 (HEAR0358), HEAR1412, fdsA (HEAR3432); formate dehydrogenase iron-sulfur subunit: fdhB (HEAR1413), fdsB (HEAR3433); formate dehydrogenase subunit delta: fdsD (HEAR3430); formate dehydrogenase subunit gamma: HEAR1415, fdsG (HEAR3435); formate dehydrogenase beta subunit: HEAR0357.
  Oxalyl-CoA => Formyl-CoA. Oxalyl-CoA <=> Formyl-CoA + CO2 (R01908, EC 4.1.1.8). Catalysed by oxalyl-CoA decarboxylase: oxc (HEAR0353).
  Formyl-CoA => Oxalyl-CoA + Formate. Formyl-CoA + Oxalate <=> Formate + Oxalyl-CoA (R07290, EC 2.8.3.16). Catalysed by formyl-CoA transferase: frc1 (HEAR0354), frc2 (HEAR0355).
  Glycolate <=> Glyoxylate. Glycolate + NADP+ <=> Glyoxylate + NADPH + H+ (R00465, EC 1.1.1.79). Catalysed by glyoxylate/hydroxypyruvate/2-ketogluconate reductase: HEAR0804.
  Glycolate => Glyoxylate. Glycolate + Acceptor <=> Glyoxylate + Reduced acceptor (R00476, EC 1.1.99.14). Catalysed by glycolate dehydrogenase FAD-linked subunit: glcD; glycolate dehydrogenase FAD-binding subunit: glcE; glycolate dehydrogenase iron-sulfur subunit: glcF.
  Hydroxypyruvate <=> 2-Hydroxy-3-oxopropanoate (R01394, EC 5.3.1.22). Catalysed by hydroxypyruvate isomerase: hyi (HEAR0333).
  D-Glycerate <=> 2-Hydroxy-3-oxopropanoate. D-Glycerate + NAD+ <=> 2-Hydroxy-3-oxopropanoate + NADH + H+ (R01745, EC 1.1.1.60). Catalysed by 2-hydroxy-3-oxopropionate reductase: HEAR0217, glxR (HEAR0334).
  D-Glycerate <=> 2-Hydroxy-3-oxopropanoate. D-Glycerate + NADP+ <=> 2-Hydroxy-3-oxopropanoate + NADPH + H+ (R01747, EC 1.1.1.60). Catalysed by 2-hydroxy-3-oxopropionate reductase: HEAR0217, glxR.
  D-Glycerate => 2-Phospho-D-glycerate. D-Glycerate + ATP <=> 2-Phospho-D-glycerate + ADP (R08572, EC 2.7.1.165). Catalysed by glycerate 2-kinase: ttuD (HEAR0335).
  Acetate => Acetyl-CoA. ATP + Acetate + CoA <=> AMP + Diphosphate + Acetyl-CoA (R00235, EC 6.2.1.1). Catalysed by acetyl-CoA synthetase: acsA (HEAR0921).
  (R,R)-Tartaric acid <=> Oxaloacetate. (R,R)-Tartaric acid <=> Oxaloacetate + H2O (R00339, EC 4.2.1.32). Catalysed by L(+)-tartrate dehydratase alpha subunit: HEAR3330; L(+)-tartrate dehydratase beta subunit: HEAR3332.
  4-Hydroxy-2-oxoglutarate <=> Pyruvate + Glyoxylate (R00470, EC 4.1.3.42). Catalysed by 2-dehydro-3-deoxyphosphogluconate aldolase / (4S)-4-hydroxy-2-oxoglutarate aldolase: eda (HEAR1087).
  N-Formylderivatives => Formate. Formamide + H2O <=> Formate + Ammonia (R00524, EC 3.5.1.49). Catalysed by formamidase: fmdA (HEAR1452).
  N-Formylderivatives => Formate. 10-Formyltetrahydrofolate + H2O <=> Formate + Tetrahydrofolate (R00944, EC 3.5.1.10). Catalysed by formyltetrahydrofolate deformylase: purU (HEAR0993).
  meso-Tartaric acid <=> 2-Hydroxy-3-oxosuccinate. meso-Tartaric acid + NAD+ <=> 2-Hydroxy-3-oxosuccinate + NADH + H+ (R02545, EC 1.1.1.93). Catalysed by tartrate dehydrogenase/decarboxylase / D-malate dehydrogenase: ttuC (HEAR3229).
  (R,R)-Tartaric acid <=> 2-Hydroxy-3-oxosuccinate. (R,R)-Tartaric acid + NAD+ <=> 2-Hydroxy-3-oxosuccinate + NADH + H+ (R06180, EC 1.1.1.93). Catalysed by tartrate dehydrogenase/decarboxylase / D-malate dehydrogenase: ttuC.

[Compounds on the reference map, across all species]
Oxygen; CO2; Ammonia; Pyruvate; Acetyl-CoA; L-Glutamate; 2-Oxoglutarate; Hydrogen peroxide; Acetate; Oxaloacetate; Glycine; Succinate; Glyoxylate; L-Aspartate; Formate; L-Glutamine; L-Serine; Succinyl-CoA; Propanoyl-CoA; Glycerone phosphate; Butanoyl-CoA; (S)-Malate; Citrate; Glycolate; Hydroxypyruvate; 3-Phospho-D-glycerate; Oxalate; D-Glycerate; Glycolaldehyde; Isocitrate; Oxalyl-CoA; Acetoacetyl-CoA; cis-Aconitate; meso-Tartaric acid; 2-Phospho-D-glycerate; (S)-Methylmalonyl-CoA; Formyl-CoA; Crotonoyl-CoA; Pentanoyl-CoA; (R,R)-Tartaric acid; Dihydroxyfumarate; 2-Phosphoglycolate; 4-Hydroxy-2-oxoglutarate; 2-Hydroxy-3-oxopropanoate; D-Ribulose 1,5-bisphosphate; (R)-Methylmalonyl-CoA; Ethylene glycol; Mesaconate; 3-Ethylmalate; 3-Oxalomalate; 3-Propylmalate; Formyl phosphate; 2-Hydroxy-3-oxoadipate; 2-Hydroxy-3-oxosuccinate; trans-2,3-Epoxysuccinate; (R)-3-Hydroxybutanoyl-CoA; L-threo-3-Methylaspartate; L-Malyl-CoA; Iminoaspartate; L-erythro-3-Methylmalyl-CoA; 2-Methylfumaryl-CoA; N-Formylderivatives; (2S)-Ethylmalonyl-CoA; (2S)-Methylsuccinyl-CoA; D-erythro-3-Hydroxyaspartate; (2R)-Ethylmalonyl-CoA; D-Ribulose 1-phosphate

This pathway is Glyoxylate and dicarboxylate metabolism - Herminiimonas arsenicoxydans.
KEGG pathway har00630
Class: Metabolism > Carbohydrate metabolism

[Modules complete in this genome]
  Glyoxylate cycle (M00012)

[Related pathways]
  Glycolysis / Gluconeogenesis; Citrate cycle (TCA cycle); Pentose phosphate pathway; Fatty acid degradation; Purine metabolism; Alanine, aspartate and glutamate metabolism; Glycine, serine and threonine metabolism; Cysteine and methionine metabolism; Pyruvate metabolism; Carbon fixation by Calvin cycle; Vitamin B6 metabolism; Nitrogen metabolism
